Protein biosynthesis > translation initiation > Pre-Initiation Complex (PIC) module > eIF3 mRNA-to-PIC binding complex > component eIF3a
Zostera marina, MapMan bin assignment (PLAZA 5.0)

Identifier: 17.4.1.3.1
Parent bin: Protein biosynthesis > translation initiation > Pre-Initiation Complex (PIC) module > eIF3 mRNA-to-PIC binding complex

Genes assigned to this bin (1):
- Zosma06g01990
